Organism: Gordonibacter pamelaeae 7-10-1-b. Proteins placed by automatic annotation (unreviewed entries).

Sub-pathway: D-glyceraldehyde 3-phosphate and glycerone phosphate from D-glucose
Step 3 of 4: diphosphate--fructose-6-phosphate 1-phosphotransferase (EC 2.7.1.90). Genes: pfp (GPA_09350, D6E7J9)
  beta-D-fructose 6-phosphate + diphosphate = beta-D-fructose 1,6-bisphosphate + phosphate + H(+) [RHEA:13613]

Sub-pathway: pyruvate from D-glyceraldehyde 3-phosphate
Step 4 of 5: phosphopyruvate hydratase (EC 4.2.1.11). Genes: eno (GPA_16250, D6E8U6)
  (2R)-2-phosphoglycerate = phosphoenolpyruvate + H2O [RHEA:10164]

Pathway: glycolysis (carbohydrate degradation) in Gordonibacter pamelaeae 7-10-1-b.
